# Amino acid metabolism > degradation > cysteine > cysteine desulfhydrase

Organism: Tripterygium wilfordii
Source: MapMan bin assignment (PLAZA 5.0)

Genes assigned to this bin (1):
- TWI56G0441

Identifier: 4.2.6.3
Parent bin: Amino acid metabolism > degradation > cysteine
